A KEGG organism pathway
Organism: Lolium rigidum (rigid ryegrass) (Eukaryotes > Plants > Monocots > Grass family)
Derived from the reference map by orthology, which does not show that the pathway is active here.

Reactions
* O-1-Alk-1-enyl-2-acyl-sn-glycero-3-phosphoethanolamine => 1-(1-Alkenyl)-sn-glycero-3-phosphoethanolamine. O-1-Alk-1-enyl-2-acyl-sn-glycero-3-phosphoethanolamine + H2O <=> 1-(1-Alkenyl)-sn-glycero-3-phosphoethanolamine + Carboxylate (R07379, EC 3.1.1.4). Catalysed by TAG lipase / steryl ester hydrolase / phospholipase A2 / LPA acyltransferase: 124660607.
* O-1-Alk-1-enyl-2-acyl-sn-glycero-3-phosphoethanolamine => 1-Alkenyl-2-acylglycerol. O-1-Alk-1-enyl-2-acyl-sn-glycero-3-phosphoethanolamine + H2O <=> 1-Alkenyl-2-acylglycerol + Ethanolamine phosphate (R07381, EC 3.1.4.3). Catalysed by phospholipase C: 124662381, 124688714, 124700071, 124708782.
* O-1-Alk-1-enyl-2-acyl-sn-glycero-3-phosphoethanolamine => 2-Acyl-1-(1-alkenyl)-sn-glycero-3-phosphate. O-1-Alk-1-enyl-2-acyl-sn-glycero-3-phosphoethanolamine + H2O <=> 2-Acyl-1-(1-alkenyl)-sn-glycero-3-phosphate + Ethanolamine (R07385, EC 3.1.4.4). Catalysed by phospholipase D1/2: 124656913, 124656914, 124657035, 124666233, 124686313, 124689590; phospholipase D3/4: 124684334.
* 1-Organyl-2-lyso-sn-glycero-3-phosphocholine => 2-Acetyl-1-alkyl-sn-glycero-3-phosphocholine. Acetyl-CoA + 1-Organyl-2-lyso-sn-glycero-3-phosphocholine <=> CoA + 2-Acetyl-1-alkyl-sn-glycero-3-phosphocholine (R03437, EC 2.3.1.67). Catalysed by lysophospholipid acyltransferase: 124692421, 124693043.
* 1-Radyl-2-acyl-sn-glycero-3-phosphocholine => 1-Organyl-2-lyso-sn-glycero-3-phosphocholine. 1-Radyl-2-acyl-sn-glycero-3-phosphocholine + H2O <=> 1-Organyl-2-lyso-sn-glycero-3-phosphocholine + Carboxylate (R07387, EC 3.1.1.4). Catalysed by TAG lipase / steryl ester hydrolase / phospholipase A2 / LPA acyltransferase: 124660607.

This pathway is Ether lipid metabolism - Lolium rigidum (rigid ryegrass).
KEGG pathway lrd00565
Class: Metabolism > Lipid metabolism
